Organism: Dissulfurirhabdus thermomarina. Proteins placed by automatic annotation (unreviewed entries).

Sub-pathway: 7,8-dihydrofolate from 2-amino-4-hydroxy-6-hydroxymethyl-7,8-dihydropteridine diphosphate and 4-aminobenzoate
Step 1 of 2: dihydropteroate synthase (EC 2.5.1.15). Genes: folP (G3N55_08290, A0A6N9TNI0)
  (7,8-dihydropterin-6-yl)methyl diphosphate + 4-aminobenzoate = 7,8-dihydropteroate + diphosphate [RHEA:19949]
Step 2 of 2: tetrahydrofolate synthase (EC 6.3.2.17). Genes: G3N55_08780 (A0A6N9TT63)
  (6S)-5,6,7,8-tetrahydrofolyl-(gamma-L-Glu)(n) + L-glutamate + ATP = (6S)-5,6,7,8-tetrahydrofolyl-(gamma-L-Glu)(n+1) + ADP + phosphate + H(+) [RHEA:10580]

Not placed at a step:
Other members. Genes: folK (G3N55_07885, A0A6N9TQN0)

Pathway: tetrahydrofolate biosynthesis (cofactor biosynthesis) in Dissulfurirhabdus thermomarina.
